# Glycine, serine and threonine metabolism - Streptococcus australis
KEGG pathway saup00260
Organism: Streptococcus australis (Prokaryotes > Bacteria > Bacilli > Streptococcus)
Derived from the reference map by orthology, which does not show that the pathway is active here.
Class: Metabolism > Amino acid metabolism

Threonine biosynthesis, aspartate => homoserine => threonine (module M00018, complete in this genome)
1) L-Aspartate => 4-Phospho-L-aspartate. ATP + L-Aspartate <=> ADP + 4-Phospho-L-aspartate (R00480, EC 2.7.2.4). Catalysed by aspartate kinase: lysC (NCTC3168_00332).
2) 4-Phospho-L-aspartate => L-Aspartate 4-semialdehyde. L-Aspartate 4-semialdehyde + Orthophosphate + NADP+ <=> 4-Phospho-L-aspartate + NADPH + H+ (R02291, EC 1.2.1.11). Catalysed by aspartate-semialdehyde dehydrogenase: asd (NCTC3168_01732).
3) L-Aspartate 4-semialdehyde <=> L-Homoserine. L-Homoserine + NAD+ <=> L-Aspartate 4-semialdehyde + NADH + H+ (R01773, EC 1.1.1.3). Catalysed by homoserine dehydrogenase: thrA (NCTC3168_01476). Alternatively: L-Homoserine + NADP+ <=> L-Aspartate 4-semialdehyde + NADPH + H+ (R01775, EC 1.1.1.3). Catalysed by homoserine dehydrogenase: thrA.
4) L-Homoserine => O-Phospho-L-homoserine. ATP + L-Homoserine <=> ADP + O-Phospho-L-homoserine (R01771, EC 2.7.1.39). Catalysed by homoserine kinase: thrB (NCTC3168_01477).
5) O-Phospho-L-homoserine => L-Threonine. O-Phospho-L-homoserine + H2O <=> L-Threonine + Orthophosphate (R01466, EC 4.2.3.1). Catalysed by threonine synthase: thrC (NCTC3168_00652).

Further reactions
Glycine <=> L-Serine. 5,10-Methylenetetrahydrofolate + Glycine + H2O <=> Tetrahydrofolate + L-Serine (R00945, EC 2.1.2.1). Catalysed by glycine hydroxymethyltransferase: glyA (NCTC3168_01676).
L-Serine => Pyruvate. L-Serine <=> Pyruvate + Ammonia (R00220, EC 4.3.1.17, 4.3.1.19). Catalysed by L-serine dehydratase: sdhA (NCTC3168_00797), sdaAB (NCTC3168_00798); threonine dehydratase: ilvA (NCTC3168_00359).
Dihydrolipoylprotein => Lipoylprotein. Dihydrolipoylprotein + NAD+ <=> Lipoylprotein + NADH + H+ (R03815, EC 1.8.1.4). Catalysed by dihydrolipoyl dehydrogenase: acoL (NCTC3168_01715).
L-Allothreonine => L-2-Amino-3-oxobutanoic acid. L-Allothreonine + NADP+ <=> L-2-Amino-3-oxobutanoic acid + NADPH + H+ (R10851, EC 1.1.1.381). Catalysed by 3-hydroxy acid dehydrogenase / malonic semialdehyde reductase: ydfG (NCTC3168_01187).
L-Threonine => 2-Oxobutanoate. L-Threonine <=> 2-Oxobutanoate + Ammonia (R00996, EC 4.3.1.19). Catalysed by threonine dehydratase: ilvA.
L-Serine => L-Tryptophan. L-Serine + Indoleglycerol phosphate <=> L-Tryptophan + D-Glyceraldehyde 3-phosphate + H2O (R02722, EC 4.2.1.20). Catalysed by tryptophan synthase alpha chain: trpA (NCTC3168_01453); tryptophan synthase beta chain: trpB_1 (NCTC3168_00197), trpB_2 (NCTC3168_01452).
D-Glycerate => 2-Phospho-D-glycerate. D-Glycerate + ATP <=> 2-Phospho-D-glycerate + ADP (R08572, EC 2.7.1.165). Catalysed by glycerate 2-kinase: glxK (NCTC3168_01388).
2-Phospho-D-glycerate <=> 3-Phospho-D-glycerate (R01518, EC 5.4.2.11). Catalysed by 2,3-bisphosphoglycerate-dependent phosphoglycerate mutase: gpmA_1 (NCTC3168_00153).

Modules complete in this genome
Threonine biosynthesis, aspartate => homoserine => threonine (M00018)
